Membrane Lipid Metabolism in Sunxiuqinia elliptica CGMCC 1 9156
Subsystem of EMBL GEMs Sunxiuqinia elliptica CGMCC 1 9156, a genome-scale metabolic model of Sunxiuqinia elliptica CGMCC 1 9156. It holds 28 reactions and 11 genes.
The model file names no subsystems; reactions are grouped by the subsystem or pathway that their identifiers have in BiGG, VMH, KEGG or MetaCyc, so a group may be only a fragment of its pathway.

reaction | equation | compartment | EC | gene rule | PMID
Acetyl-CoA C-acyltransferase (hexanoyl-CoA) (r) | Acetyl-CoA + Hexanoyl-CoA (n-C6:0CoA) ⇌ 3-Oxooctanoyl-CoA + CoA | cytosol | 2.3.1.9 | - | -
3-hydroxyacyl-CoA dehydrogenase (3-oxooctanoyl-CoA) | 3-Oxooctanoyl-CoA + H+ + NADH ⇌ (S)-3-Hydroxyoctanoyl-CoA + NAD+ | cytosol | 1.1.1.35 | WP_093920695.1 | -
3-hydroxyacyl-CoA dehydratase (3-hydroxyoctanoyl-CoA) | (S)-3-Hydroxyoctanoyl-CoA ⇌ H2O + Trans-Oct-2-enoyl-CoA | cytosol | 4.2.1.74 | - | -
Acyl-CoA dehydrogenase (octanoyl-CoA) | FAD + Octanoyl-CoA (n-C8:0CoA) ⇌ FADH2 + Trans-Oct-2-enoyl-CoA | cytosol | 1.3.99.3 | WP_093918960.1 | -
Acetyl-CoA carboxylase | Acetyl-CoA + ATP + Bicarbonate → ADP + H+ + Malonyl-CoA + Phosphate | cytosol | 6.4.1.2 | WP_093917818.1 and WP_093919573.1 | -
Malonyl-CoA-ACP transacylase | Acyl carrier protein + Malonyl-CoA ⇌ CoA + Malonyl-[acyl-carrier protein] | cytosol | 2.3.1.86 | WP_093921278.1 | -
Beta-ketoacyl-ACP synthase | Acetyl-ACP + H+ + Malonyl-[acyl-carrier protein] → Acyl carrier protein + Acetoacetyl-ACP + CO2 | cytosol | 2.3.1.86 | WP_093917943.1 or WP_093921155.1 | -
Acetyl-CoA ACP transacylase | Acyl carrier protein + Acetyl-CoA ⇌ Acetyl-ACP + CoA | cytosol | 2.3.1.86 | WP_093917943.1 or WP_093918913.1 or WP_093921155.1 or (WP_053181687.1 and WP_093918913.1) | -
Beta-ketoacyl-ACP synthase (2) | Acetyl-CoA + H+ + Malonyl-[acyl-carrier protein] → Acetoacetyl-ACP + CO2 + CoA | cytosol | 2.3.1.180 | WP_093917943.1 or WP_093918913.1 or WP_093921155.1 | -
3-hydroxy-myristoyl-ACP synthesis | Dodecanoyl-ACP (n-C12:0ACP) + 2 H+ + Malonyl-[acyl-carrier protein] + NADPH → (R)-3-Hydroxytetradecanoyl-[acyl-carrier protein] + Acyl carrier protein + CO2 + NADP+ | cytosol | - | WP_093919343.1 and WP_093921155.1 | -
Malonyl-ACP decarboxylase | H+ + Malonyl-[acyl-carrier protein] → Acetyl-ACP + CO2 | cytosol | 4.1.1.87 | WP_093917943.1 or WP_093921155.1 | -
Acyl-CoA dehydrogenase (butanoyl-CoA) | Butanoyl-CoA + FAD ⇌ Crotonoyl-CoA + FADH2 | cytosol | 1.3.99.3 | WP_093918960.1 | -
Acyl-CoA dehydrogenase (hexanoyl-CoA) | FAD + Hexanoyl-CoA (n-C6:0CoA) ⇌ FADH2 + Trans-Hex-2-enoyl-CoA | cytosol | 1.3.99.3 | WP_093918960.1 | -
Acyl-CoA dehydrogenase (decanoyl-CoA) | Decanoyl-CoA (n-C10:0CoA) + FAD ⇌ Trans-Dec-2-enoyl-CoA + FADH2 | cytosol | 1.3.99.3 | WP_093918960.1 | -
Acyl-CoA dehydrogenase (dodecanoyl-CoA) | Dodecanoyl-CoA (n-C12:0CoA) + FAD → Trans-Dodec-2-enoyl-CoA + FADH2 | cytosol | 1.3.99.3 | WP_093918960.1 | -
3-hydroxyacyl-CoA dehydratase (3-hydroxydodecanoyl-CoA) | (S)-3-Hydroxydodecanoyl-CoA ⇌ Trans-Dodec-2-enoyl-CoA + H2O | cytosol | 4.2.1.74 | - | -
Acyl-CoA dehydrogenase (tetradecanoyl-CoA) | FAD + Tetradecanoyl-CoA (n-C14:0CoA) ⇌ FADH2 + Trans-Tetradec-2-enoyl-CoA | cytosol | 1.3.99.3 | WP_093918960.1 | -
Acyl-CoA dehydrogenase (hexadecanoyl-CoA) | FAD + Palmitoyl-CoA (n-C16:0CoA) ⇌ FADH2 + Trans-Hexadec-2-enoyl-CoA | cytosol | 1.3.99.3 | WP_093918960.1 | -
Acyl-CoA dehydrogenase (octadecanoyl-CoA) | FAD + Stearoyl-CoA (n-C18:0CoA) ⇌ FADH2 + Trans-Octadec-2-enoyl-CoA | cytosol | - | WP_093918960.1 | -
3-hydroxyacyl-CoA dehydrogenase (acetoacetyl-CoA) | Acetoacetyl-CoA + H+ + NADH ⇌ (S)-3-Hydroxybutanoyl-CoA + NAD+ | cytosol | 1.1.1.35 | WP_093920695.1 | -
3-hydroxyacyl-CoA dehydrogenase (3-oxohexanoyl-CoA) | 3-Oxohexanoyl-CoA + H+ + NADH ⇌ (S)-3-Hydroxyhexanoyl-CoA + NAD+ | cytosol | 1.1.1.35 | WP_093920695.1 | -
3-hydroxyacyl-CoA dehydrogenase (3-oxodecanoyl-CoA) | 3-Oxodecanoyl-CoA + H+ + NADH ⇌ (S)-3-Hydroxydecanoyl-CoA + NAD+ | cytosol | 1.1.1.35 | WP_093920695.1 | -
3-hydroxyacyl-CoA dehydrogenase (3-oxododecanoyl-CoA) | 3-Oxododecanoyl-CoA + H+ + NADH ⇌ (S)-3-Hydroxydodecanoyl-CoA + NAD+ | cytosol | 1.1.1.35 | WP_093920695.1 | -
3-hydroxyacyl-CoA dehydrogenase (3-oxotetradecanoyl-CoA) | 3-Oxotetradecanoyl-CoA + H+ + NADH ⇌ (S)-3-Hydroxytetradecanoyl-CoA + NAD+ | cytosol | 1.1.1.35 | WP_093920695.1 | -
3-hydroxyacyl-CoA dehydrogenase (3-oxohexadecanoyl-CoA) | 3-Oxohexadecanoyl-CoA + H+ + NADH ⇌ (S)-3-Hydroxyhexadecanoyl-CoA + NAD+ | cytosol | 1.1.1.35 | WP_093920695.1 | -
3-hydroxyacyl-CoA dehydrogenase (3-oxooctadecanoyl-CoA), peroxisomal | 3-Oxooctadecanoyl-CoA + H+ + NADH ⇌ (S)-3-Hydroxyoctadecanoyl-CoA + NAD+ | cytosol | 1.1.1.35 | WP_093920695.1 | -
CDP-Diacylglycerol pyrophostatase (Ecoli) | H2O + 0.02 CDPdiacylglycerol (E coli) → CMP + 2 H+ + 0.02 Phosphatidate (E.coli) | cytosol | - | - | -
CDP-Diacylglycerol synthetase (Ecoli) | CTP + H+ + 0.02 Phosphatidate (E.coli) ⇌ Diphosphate + 0.02 CDPdiacylglycerol (E coli) | cytosol | - | WP_093921052.1 | -